Gluconeogenesis in Candida viswanathii

Class: Carbohydrate biosynthesis. Proteins placed by automatic annotation (unreviewed entries).

Member: triose-phosphate isomerase (EC 5.3.1.1). Genes: TPI1_1 (Cantr_06059, A0A367XVF5), TPI1_0 (Cantr_00433, A0A367YEY3)
  D-glyceraldehyde 3-phosphate = dihydroxyacetone phosphate [RHEA:18585]
Member: phosphoenolpyruvate carboxykinase (ATP) (EC 4.1.1.49). Genes: PCK1_1 (Cantr_08787, A0A367Y931), PCK1_0 (Cantr_01833, A0A367YKN0)
  oxaloacetate + ATP = phosphoenolpyruvate + ADP + CO2 [RHEA:18617]
Member: pyruvate carboxylase (EC 6.4.1.1). Genes: PYC (Cantr_07300, A0A367XZ27)
  hydrogencarbonate + pyruvate + ATP = oxaloacetate + ADP + phosphate + H(+) [RHEA:20844]
